# RNA polymerase - Malus domestica (apple)
KEGG pathway mdm03020
Organism: Malus domestica (apple) (Eukaryotes > Plants > Eudicots > Rose family)
Derived from the reference map by orthology, which does not show that the pathway is active here.
Class: Genetic Information Processing > Transcription

Genes:
103454361: DNA-directed RNA polymerase I subunit 1 [K02999; EC 2.7.7.6]
103428591: uncharacterized protein [K03000]
103450368: uncharacterized protein [K03000]
103442024: DNA-directed RNA polymerase I subunit 2 [K03002; EC 2.7.7.6]
103416154: uncharacterized protein [K03005]
103453588: DNA-directed RNA polymerase I subunit rpa49-like [K03005]
103400544: DNA-directed RNA polymerase II subunit RPB1-like isoform X1 [K03006; EC 2.7.7.6]
103400553: DNA-directed RNA polymerase II subunit RPB1 [K03006; EC 2.7.7.6]
103401039: DNA-directed RNA polymerase II subunit RPB1 [K03006; EC 2.7.7.6]
103436572: DNA-directed RNA polymerase subunit 10-like protein [K03007]
114827533: DNA-directed RNA polymerase subunit 10-like protein [K03007]
103418929: DNA-directed RNA polymerases II, IV and V subunit 11 isoform X1 [K03008]
103449810: DNA-directed RNA polymerases II, IV and V subunit 11 [K03008]
103449746: DNA-directed RNA polymerases II, IV and V subunit 12 [K03009]
114820158: DNA-directed RNA polymerases II, IV and V subunit 12-like [K03009]
103434788: DNA-directed RNA polymerase II subunit RPB2 [K03010; EC 2.7.7.6]
103446412: DNA-directed RNA polymerase II subunit RPB2 [K03010; EC 2.7.7.6]
103431306: DNA-directed RNA polymerases II, IV and V subunit 3-like [K03011]
103436450: DNA-directed RNA polymerases II, IV and V subunit 3-like [K03011]
103405606: DNA-directed RNA polymerase II subunit 4 [K03012]
103438265: DNA-directed RNA polymerase II subunit 4-like isoform X1 [K03012]
103446838: DNA-directed RNA polymerases IV and V subunit 4 [K03012]
103455653: DNA-directed RNA polymerase II subunit 4-like [K03012]
114825051: DNA-directed RNA polymerases IV and V subunit 4-like isoform X1 [K03012]
103424375: DNA-directed RNA polymerase V subunit 5A-like [K03013]
103431694: DNA-directed RNA polymerases II and IV subunit 5A-like [K03013]
103438549: DNA-directed RNA polymerase V subunit 5C [K03013]
103449855: DNA-directed RNA polymerase V subunit 5A [K03013]
114819654: DNA-directed RNA polymerases II and IV subunit 5A-like [K03013]
103405637: DNA-directed RNA polymerases II, IV and V subunit 6A-like [K03014]
103449349: DNA-directed RNA polymerases II, IV and V subunit 6A-like [K03014]
103438299: DNA-directed RNA polymerase II subunit RPB7 [K03015]
103455700: DNA-directed RNA polymerase II subunit RPB7-like [K03015]
103401690: DNA-directed RNA polymerases II and V subunit 8A-like [K03016]
103401760: DNA-directed RNA polymerases II and V subunit 8A-like [K03016]
103407488: DNA-directed RNA polymerases II and V subunit 8A-like [K03016]
103437616: DNA-directed RNA polymerases II and V subunit 8A-like [K03016]
103403551: DNA-directed RNA polymerases II, IV and V subunit 9B [K03017]
103452784: DNA-directed RNA polymerases II, IV and V subunit 9A [K03017]
103421798: DNA-directed RNA polymerase III subunit 1 isoform X1 [K03018; EC 2.7.7.6]
103443311: DNA-directed RNA polymerase III subunit 1-like [K03018; EC 2.7.7.6]
103416823: uncharacterized protein [K03019]
103449837: DNA-directed RNA polymerases I and III subunit RPAC2 [K03020]
103430960: DNA-directed RNA polymerase III subunit 2 [K03021; EC 2.7.7.6]
103428934: uncharacterized protein [K03022]
103439760: uncharacterized protein [K03023]
103440640: uncharacterized protein isoform X1 [K03023]
103416193: ATP-dependent RNA helicase DRS1-like [K03024]
103450641: uncharacterized protein [K03024]
103416436: uncharacterized protein [K03025]
103442028: uncharacterized protein [K03025]
103406825: uncharacterized protein [K03026]
103426474: DNA-directed RNA polymerase III subunit RPC4-like isoform X2 [K03026]
103439612: uncharacterized protein [K03026]
103412574: uncharacterized protein [K03027]
103412733: uncharacterized protein [K03027]
103447184: uncharacterized protein isoform X1 [K03027]
rpoA (71430861): RNA polymerase alpha subunit [K03040; EC 2.7.7.6]
rpoB (71430805): RNA polymerase beta subunit [K03043; EC 2.7.7.6]
rpoC2 (71430803): RNA polymerase beta'' subunit [K03046; EC 2.7.7.6]
rpoC1 (71430804): RNA polymerase beta' subunit [K03046; EC 2.7.7.6]
103401669: uncharacterized protein [K14721]
103422064: DNA-directed RNA polymerase IV subunit 1 [K16250; EC 2.7.7.6]
103410007: DNA-directed RNA polymerase V subunit 1-like isoform X1 [K16251; EC 2.7.7.6]
103412127: DNA-directed RNA polymerase V subunit 1-like [K16251; EC 2.7.7.6]
103421011: DNA-directed RNA polymerases IV and V subunit 2-like [K16252; EC 2.7.7.6]
103442053: DNA-directed RNA polymerases IV and V subunit 2-like [K16252; EC 2.7.7.6]
103416864: DNA-directed RNA polymerase V subunit 7-like [K16253]
103425709: DNA-directed RNA polymerase V subunit 7-like [K16253]
103430838: DNA-directed RNA polymerase V subunit 7-like [K16253]
103453289: DNA-directed RNA polymerase V subunit 7-like [K16253]
103453165: uncharacterized protein isoform X1 [K25304]
